Organism: Arachis hypogaea

Inferred computationally, by protein orthology, from the curated rice pathway; names of forms and residue numbers follow that pathway's proteins.

Steps:

Step 1: 4-coumaroyl-CoA+coumaroyl-CoA+malonyl-CoA->bis-noryangonin+coenzyme A+CO2
4-coumaroyl-CoA + coumaroyl-CoA + Mal-CoA => bis-noryangonin + CO2 + CoA-SH
Location: cytosol
Catalysed by: Homologues of chalcone synthase (LOC_OS11G32650.1), acyltransferase activity, transferring groups other than amino-acyl groups (EC 2.3.1)
Where:
  Mal-CoA = malonyl-CoA(5-)
  CoA-SH = coenzyme A(4-)
  Homologues of chalcone synthase (LOC_OS11G32650.1) = any of LOC112754970, arahy.Tifrunner.gnm2.ann2.Ah06g310500

Genes (2): LOC112754970, arahy.Tifrunner.gnm2.ann2.Ah06g310500

These steps make up the pathway: Resveratrol biosynthesis
Plant Reactome R-AHY-1119630; GO: stilbene biosynthetic process (GO:0009811)

Parent pathway: Secondary metabolism